Organism: Bacteroides cellulosilyticus CL02T12C19. Proteins placed by automatic annotation (unreviewed entries).

Sub-pathway: iminoaspartate from L-aspartate (dehydrogenase route)
Step 1 of 1: aspartate dehydrogenase (EC 1.4.1.21). Genes: nadX (HMPREF1062_03562, I8VP09)
  L-aspartate + NAD(+) + H2O = oxaloacetate + NH4(+) + NADH + H(+) [RHEA:11788]
  L-aspartate + NADP(+) + H2O = oxaloacetate + NH4(+) + NADPH + H(+) [RHEA:11784]

Sub-pathway: iminoaspartate from L-aspartate (oxidase route)
Step 1 of 1: L-aspartate oxidase (EC 1.4.3.16). Genes: HMPREF1062_01686 (I8W8H9)
  L-aspartate + O2 = iminosuccinate + H2O2 [RHEA:25876]

Sub-pathway: quinolinate from iminoaspartate
Step 1 of 1: quinolinate synthase (EC 2.5.1.72). Genes: nadA (HMPREF1062_01738, I9QVJ8)
  iminosuccinate + dihydroxyacetone phosphate = quinolinate + phosphate + 2 H2O + H(+) [RHEA:25888]

Sub-pathway: nicotinate D-ribonucleotide from quinolinate
Step 1 of 1: nicotinate-nucleotide diphosphorylase (carboxylating) (EC 2.4.2.19). Genes: HMPREF1062_01541 (I8W7K4)
  nicotinate beta-D-ribonucleotide + CO2 + diphosphate = quinolinate + 5-phospho-alpha-D-ribose 1-diphosphate + 2 H(+) [RHEA:12733]

Sub-pathway: deamido-NAD(+) from nicotinate D-ribonucleotide
Step 1 of 1: nicotinate-nucleotide adenylyltransferase (EC 2.7.7.18). Genes: nadD (HMPREF1062_02691, I9FD21)
  nicotinate beta-D-ribonucleotide + ATP + H(+) = deamido-NAD(+) + diphosphate [RHEA:22860]

Sub-pathway: NAD(+) from deamido-NAD(+) (L-Gln route)
Step 1 of 1: NAD(+) synthase (glutamine-hydrolyzing) (EC 6.3.5.1). Genes: nadE (HMPREF1062_03316, I9QII1)
  deamido-NAD(+) + L-glutamine + ATP + H2O = L-glutamate + AMP + diphosphate + NAD(+) + H(+) [RHEA:24384]

Pathway: NAD(+) biosynthesis (cofactor biosynthesis) in Bacteroides cellulosilyticus CL02T12C19.
